L-methionine biosynthesis via salvage pathway in Rhodococcus wratislaviensis NBRC 100605

Class: Amino-acid biosynthesis. Proteins placed by automatic annotation (unreviewed entries).

Sub-pathway: S-methyl-5-thio-alpha-D-ribose 1-phosphate from S-methyl-5'-thioadenosine (phosphorylase route)
Step 1 of 1: S-methyl-5'-thioadenosine phosphorylase (EC 2.4.2.28). Genes: mtaP (RW1_010_01340, X0QZ60)
  S-methyl-5'-thioadenosine + phosphate = 5-(methylsulfanyl)-alpha-D-ribose 1-phosphate + adenine [RHEA:11852]
